Glutathione metabolism in Vibrio viridaestus

Class: Sulfur metabolism. Proteins placed by automatic annotation (unreviewed entries).

Member: glutathione gamma-glutamate hydrolase (EC 3.4.19.13); gamma-glutamyltransferase (EC 2.3.2.2). Genes: ggt (EES38_01955, A0A3N9TKB1)
  glutathione + H2O = L-cysteinylglycine + L-glutamate [RHEA:28807]
  an N-terminal (5-L-glutamyl)-[peptide] + an alpha-amino acid = 5-L-glutamyl amino acid + an N-terminal L-alpha-aminoacyl-[peptide] [RHEA:23904]
  an S-substituted glutathione + H2O = an S-substituted L-cysteinylglycine + L-glutamate [RHEA:59468]
